allMatrix (Yeast-Species-GEMs, otherchanges): Exchange and demand reactions
Organism: Saccharomyces cerevisiae S288C
247 reactions.

Boundary reactions, extracellular, leaves the system: (1->3)-beta-D-glucan; (R)-carnitine; (R)-lactate; (R)-mevalonate; (R)-pantothenate; (R,R)-2,3-butanediol; (S)-3-methyl-2-oxopentanoate; (S)-lactate; (S)-malate; 1-(sn-glycero-3-phospho)-1D-myo-inositol; 1-acylglycerophosphocholine; 2'-deoxyadenosine; 2'-deoxyguanosine; 2'-deoxyinosine; 2'-deoxyuridine; 2-isopropylmalate; 2-methylbutanal; 2-methylbutanol; 2-methylbutyl acetate; 2-oxoglutarate; 2-phenylethanol; 3-methylbutanal; 4-aminobenzoate; 5-aminolevulinate; 5-formyltetrahydrofolic acid; 7,8-diaminononanoate; 8-amino-7-oxononanoate; 9H-xanthine; acetaldehyde; acetate; adenine; adenosine 3',5'-bismonophosphate; adenosine; allantoate; allantoin; trehalose; alpha-D-glucosamine 6-phosphate; biotin; carbon dioxide; choline; citrate; cytidine; cytosine; D-arabinose; D-fructose; D-galactose; D-galacturonate; D-glucitol; D-mannose; D-ribose; D-xylose; decanoate; deoxycytidine; dTTP; episterol; ergosterol; ethanol; ethanolamine; ethyl acetate; fecosterol; FMN; folate; formate; fumarate; gamma-aminobutyrate; glutathione disulfide; glutathione; glycerol; L-glycine; glycolaldehyde; glyoxylate; guanine; guanosine; hexadecanal; hypoxanthine; indol-3-ylacetaldehyde; inosine; isoamyl acetate; isoamylol; isobutanol; isobutyl acetate; isobutyraldehyde; L-alanine; L-arabinitol; L-arabinose; L-arginine; L-asparagine; L-aspartate; L-cysteine; L-glucitol; L-glutamate; L-glutamine; L-histidine; L-homoserine; L-isoleucine; L-leucine; L-lysine; L-methionine; L-phenylalanine; L-proline; L-serine; L-sorbose; L-threonine; L-tryptophan; L-tyrosine; L-valine; lanosterol; laurate; maltose; myo-inositol; N,N'-diformyldityrosine; nicotinate; NMN; octanoate; ornithine; oxaloacetate; palmitate; palmitoleate; pectin; phenethyl acetate; phenylacetaldehyde; putrescine; pyridoxine; pyruvate; riboflavin; S-adenosyl-L-methionine; S-methyl-L-methionine; sn-glycero-3-phosphocholine; spermidine; spermine; stearate; succinate; sucrose; sulphite; taurine; TDP; thiamine; TMP; thymidine; tryptophol; uracil; urea; uridine; xanthosine; xylitol; zymosterol; 14-demethyllanosterol; ergosta-5,7,22,24(28)-tetraen-3beta-ol; butyrate; hexanoate.

Boundary reactions, extracellular, leaves the system: oleate; myristate; raffinose; melibiose; cysteamine; methanol; Ala-Gly; 3-oxalomalate(3-); 6-O-alpha-D-glucopyranosyl-D-fructofuranose; 5-dehydro-D-gluconate; D-tagatose; turanose; D-glucose 6-phosphate; alpha-maltotriose; D-glucose 1-phosphate; methyl alpha-D-glucopyranoside; D-Glucosamine; glycerone; Ala-Gln; Ala-Leu; Gly-Gln; Ala-His; Gly-Asn; Ala-Glu; Gly-Met; Ala-Asp; Gly-Glu; Ala-Thr; Met-Ala; L-citrulline; 2-aminobutanoate; choline phosphate; glycerol 1-phosphate; 2-phospho-D-glyceric acid; GMP; 3-phospho-serine; O-phosphonatooxy-D-serine(2-); diphosphate; triphosphate; phosphoenolpyruvate; N(omega)-phospho-L-arginine; carbamoyl phosphate; O-phosphoethanolamine; cysteamine S-phosphate; guanosine 2'-monophosphate; glycerol 2-phosphate(2-); 3'-GMP; 2-phosphoglycolate; 6-phospho-D-gluconate; D-mannose 6-phosphate; 2',3'-cyclic GMP; O(4)-phospho-L-tyrosine; O-phospho-L-threonine; 3-phosphonato-D-glycerate(3-); adenosine 2'-phosphate; 3'-AMP; 2',3'-cyclic AMP; D-mannose 1-phosphate; AMP; N(alpha)-acetyl-L-methionine; L-Methionine S-oxide; 3-sulfino-L-alanine; N-acetyl-L-cysteine; L-cysteate; 2-hydroxyethane-1-sulfonate; acetoacetate; N-acetyl-L-glutamate; UMP; CMP; thymidine 5'-monophosphate; thymidine 3'-monophosphate; cytidine 2'-phosphate; uridine 2'-phosphate; 3'-UMP; 2',3'-cyclic CMP; 2',3'-cyclic UMP.

Boundary reactions, extracellular, both ways: ammonium; D-glucose; H+; iron(2+); oxygen; phosphate; potassium; sodium; sulphate; H2O; chloride; Cu2(+); Mn(2+); Zn(2+); Mg(2+); Ca(2+).

Boundary reactions, extracellular, closed by default: bicarbonate.

Boundary reactions, cytoplasm, leaves the system: biomass.

Boundary reactions, cytoplasm, closed by default: lipid backbone; lipid chain.

Boundary reactions, cytoplasm, enters the system: cofactor.